Protein ubiquitination in Musa acuminata AAA Group

Class: Protein modification. Proteins placed by automatic annotation (unreviewed entries).

Other members. Genes: J9RB03, RING1 (A0A077DAV0)
